# Nucleotide metabolism > pyrimidines > de novo biosynthesis > carbamoyl phosphate synthetase heterodimer > large subunit

Organism: Magnolia biondii
Source: MapMan bin assignment (PLAZA 5.0)

Genes assigned to this bin (2):
- MBI17_g43655_MAGBIO
- MBI17_g19523_MAGBIO

Identifier: 6.2.1.1.1
Parent bin: Nucleotide metabolism > pyrimidines > de novo biosynthesis > carbamoyl phosphate synthetase heterodimer
